# Protein homeostasis > proteolysis > metallopeptidase activities > M48-class metallopeptidase activities > zinc metalloprotease (OMA1)

Organism: Marchantia polymorpha
Source: MapMan bin assignment (MapMan store resource 538)

Genes assigned to this bin (1):
- mapoly0030s0021

Identifier: 19.4.5.5.3
Parent bin: Protein homeostasis > proteolysis > metallopeptidase activities > M48-class metallopeptidase activities
